Prephenate biosynthesis in Lachnellula cervina

Class: Metabolic intermediate biosynthesis. Proteins placed by automatic annotation (unreviewed entries).

Sub-pathway: prephenate from chorismate
Step 1 of 1: chorismate mutase (EC 5.4.99.5). Genes: ARO7 (LCER1_G002627, A0A7D8UQK7)
  chorismate = prephenate [RHEA:13897]
